# Aqcoe7G053100 targets (part 4 of 6)

Organism: Aquilegia coerulea
Source: PlantRegMap
Method: promoter scan with the factor's binding motif, no further support

Genes with the motif in their promoter, continued:
Aqcoe4G055100 Aqcoe4G055200 Aqcoe4G055500 Aqcoe4G055700 Aqcoe4G056000 Aqcoe4G056500 Aqcoe4G056600 Aqcoe4G056700 Aqcoe4G056900 Aqcoe4G057500 Aqcoe4G057700 Aqcoe4G057800 Aqcoe4G058400 Aqcoe4G058600 Aqcoe4G058700 Aqcoe4G059300 Aqcoe4G059500 Aqcoe4G059800 Aqcoe4G060000 Aqcoe4G060400 Aqcoe4G060600 Aqcoe4G061200 Aqcoe4G061800 Aqcoe4G062300 Aqcoe4G062800
Aqcoe4G063500 Aqcoe4G064200 Aqcoe4G065100 Aqcoe4G065300 Aqcoe4G065600 Aqcoe4G065700 Aqcoe4G066000 Aqcoe4G066900 Aqcoe4G067600 Aqcoe4G068300 Aqcoe4G068400 Aqcoe4G068500 Aqcoe4G068600 Aqcoe4G068700 Aqcoe4G069000 Aqcoe4G069500 Aqcoe4G069800 Aqcoe4G070000 Aqcoe4G070100 Aqcoe4G070200 Aqcoe4G071400 Aqcoe4G071500 Aqcoe4G071700 Aqcoe4G071900 Aqcoe4G072100
Aqcoe4G072300 Aqcoe4G072400 Aqcoe4G072500 Aqcoe4G072700 Aqcoe4G072800 Aqcoe4G073100 Aqcoe4G073800 Aqcoe4G074500 Aqcoe4G074600 Aqcoe4G075000 Aqcoe4G075100 Aqcoe4G075400 Aqcoe4G075500 Aqcoe4G075900 Aqcoe4G076000 Aqcoe4G076300 Aqcoe4G076700 Aqcoe4G076800 Aqcoe4G076900 Aqcoe4G077100 Aqcoe4G077600 Aqcoe4G077700 Aqcoe4G077900 Aqcoe4G078100 Aqcoe4G078600
Aqcoe4G078800 Aqcoe4G078900 Aqcoe4G079200 Aqcoe4G079300 Aqcoe4G079900 Aqcoe4G080000 Aqcoe4G080200 Aqcoe4G080500 Aqcoe4G080700 Aqcoe4G080900 Aqcoe4G081700 Aqcoe4G082000 Aqcoe4G082200 Aqcoe4G082300 Aqcoe4G082500 Aqcoe4G082600 Aqcoe4G082800 Aqcoe4G082900 Aqcoe4G083300 Aqcoe4G083500 Aqcoe4G083600 Aqcoe4G084800 Aqcoe4G085200 Aqcoe4G085400 Aqcoe4G085900
Aqcoe4G086200 Aqcoe4G086600 Aqcoe4G086700 Aqcoe4G087600 Aqcoe4G087700 Aqcoe4G088000 Aqcoe4G089000 Aqcoe4G090300 Aqcoe4G090400 Aqcoe4G090900 Aqcoe4G091000 Aqcoe4G091400 Aqcoe4G091500 Aqcoe4G091900 Aqcoe4G092000 Aqcoe4G092100 Aqcoe4G092300 Aqcoe4G092400 Aqcoe4G092700 Aqcoe4G093100 Aqcoe4G093200 Aqcoe4G093400 Aqcoe4G093700 Aqcoe4G093800 Aqcoe4G094100
Aqcoe4G094500 Aqcoe4G094600 Aqcoe4G094900 Aqcoe4G095400 Aqcoe4G095800 Aqcoe4G095900 Aqcoe4G096000 Aqcoe4G096500 Aqcoe4G097300 Aqcoe4G097900 Aqcoe4G098200 Aqcoe4G098600 Aqcoe4G099800 Aqcoe4G099900 Aqcoe4G100300 Aqcoe4G101400 Aqcoe4G101800 Aqcoe4G101900 Aqcoe4G102200 Aqcoe4G102800 Aqcoe4G103100 Aqcoe4G103200 Aqcoe4G103300 Aqcoe4G103500 Aqcoe4G103600
Aqcoe4G103900 Aqcoe4G104200 Aqcoe4G104300 Aqcoe4G104500 Aqcoe4G104600 Aqcoe4G105000 Aqcoe4G105400 Aqcoe4G105500 Aqcoe4G105700 Aqcoe4G105800 Aqcoe4G105900 Aqcoe4G106200 Aqcoe4G106400 Aqcoe4G106500 Aqcoe4G106800 Aqcoe4G107000 Aqcoe4G107100 Aqcoe4G107300 Aqcoe4G107400 Aqcoe4G107800 Aqcoe4G107900 Aqcoe4G108000 Aqcoe4G108100 Aqcoe4G108200 Aqcoe4G108500
Aqcoe4G109100 Aqcoe4G109200 Aqcoe4G110000 Aqcoe4G110300 Aqcoe4G110600 Aqcoe4G110700 Aqcoe4G111300 Aqcoe4G111900 Aqcoe4G112100 Aqcoe4G112200 Aqcoe4G112300 Aqcoe4G112400 Aqcoe4G112500 Aqcoe4G112600 Aqcoe4G112800 Aqcoe4G113300 Aqcoe4G113400 Aqcoe4G113500 Aqcoe4G113900 Aqcoe4G114000 Aqcoe4G115000 Aqcoe4G115500 Aqcoe4G115800 Aqcoe4G116600 Aqcoe4G116700
Aqcoe4G117000 Aqcoe4G117100 Aqcoe4G117200 Aqcoe4G117600 Aqcoe4G117700 Aqcoe4G118100 Aqcoe4G118200 Aqcoe4G118800 Aqcoe4G120200 Aqcoe4G120300 Aqcoe4G120500 Aqcoe4G120900 Aqcoe4G121600 Aqcoe4G123100 Aqcoe4G123700 Aqcoe4G123800 Aqcoe4G124100 Aqcoe4G124500 Aqcoe4G125000 Aqcoe4G125500 Aqcoe4G126100 Aqcoe4G126300 Aqcoe4G127000 Aqcoe4G127100 Aqcoe4G128500
Aqcoe4G128600 Aqcoe4G129200 Aqcoe4G129900 Aqcoe4G130400 Aqcoe4G130500 Aqcoe4G130600 Aqcoe4G130800 Aqcoe4G131000 Aqcoe4G131100 Aqcoe4G131200 Aqcoe4G131500 Aqcoe4G131800 Aqcoe4G132100 Aqcoe4G132200 Aqcoe4G132300 Aqcoe4G132600 Aqcoe4G133400 Aqcoe4G133500 Aqcoe4G133600 Aqcoe4G133900 Aqcoe4G134000 Aqcoe4G134200 Aqcoe4G134600 Aqcoe4G134900 Aqcoe4G135000
Aqcoe4G135100 Aqcoe4G135200 Aqcoe4G135300 Aqcoe4G135500 Aqcoe4G136300 Aqcoe4G136900 Aqcoe4G137000 Aqcoe4G137800 Aqcoe4G138000 Aqcoe4G138400 Aqcoe4G138500 Aqcoe4G138700 Aqcoe4G139200 Aqcoe4G139300 Aqcoe4G139400 Aqcoe4G139600 Aqcoe4G139900 Aqcoe4G140400 Aqcoe4G140600 Aqcoe4G141400 Aqcoe4G141500 Aqcoe4G142000 Aqcoe4G142800 Aqcoe4G143500 Aqcoe4G143900
Aqcoe4G144000 Aqcoe4G144100 Aqcoe4G144200 Aqcoe4G144300 Aqcoe4G144400 Aqcoe4G144600 Aqcoe4G144700 Aqcoe4G144800 Aqcoe4G144900 Aqcoe4G145000 Aqcoe4G145600 Aqcoe4G145800 Aqcoe4G145900 Aqcoe4G146000 Aqcoe4G146900 Aqcoe4G147400 Aqcoe4G147600 Aqcoe4G147900 Aqcoe4G148000 Aqcoe4G148100 Aqcoe4G148200 Aqcoe4G149400 Aqcoe4G149700 Aqcoe4G149800 Aqcoe4G150000
Aqcoe4G151500 Aqcoe4G151600 Aqcoe4G151800 Aqcoe4G152300 Aqcoe4G152500 Aqcoe4G152800 Aqcoe4G152900 Aqcoe4G153200 Aqcoe4G153800 Aqcoe4G153900 Aqcoe4G154000 Aqcoe4G154200 Aqcoe4G154300 Aqcoe4G154700 Aqcoe4G155400 Aqcoe4G155500 Aqcoe4G155600 Aqcoe4G155800 Aqcoe4G156300 Aqcoe4G156800 Aqcoe4G157000 Aqcoe4G157400 Aqcoe4G157800 Aqcoe4G158900 Aqcoe4G159000
Aqcoe4G159100 Aqcoe4G159300 Aqcoe4G160100 Aqcoe4G160500 Aqcoe4G160700 Aqcoe4G160900 Aqcoe4G161100 Aqcoe4G161400 Aqcoe4G161500 Aqcoe4G162000 Aqcoe4G162200 Aqcoe4G162300 Aqcoe4G162700 Aqcoe4G163200 Aqcoe4G163700 Aqcoe4G163900 Aqcoe4G164000 Aqcoe4G164100 Aqcoe4G164500 Aqcoe4G164600 Aqcoe4G165100 Aqcoe4G165200 Aqcoe4G165500 Aqcoe4G165600 Aqcoe4G166100
Aqcoe4G166300 Aqcoe4G166400 Aqcoe4G166700 Aqcoe4G167400 Aqcoe4G168100 Aqcoe4G168200 Aqcoe4G169200 Aqcoe4G169300 Aqcoe4G169400 Aqcoe4G169500 Aqcoe4G169600 Aqcoe4G169900 Aqcoe4G170100 Aqcoe4G170500 Aqcoe4G170700 Aqcoe4G171000 Aqcoe4G171100 Aqcoe4G173200 Aqcoe4G173900 Aqcoe4G174000 Aqcoe4G174100 Aqcoe4G174700 Aqcoe4G174900 Aqcoe4G175000 Aqcoe4G175100
Aqcoe4G175200 Aqcoe4G176000 Aqcoe4G176200 Aqcoe4G176500 Aqcoe4G177100 Aqcoe4G177700 Aqcoe4G178200 Aqcoe4G178400 Aqcoe4G178900 Aqcoe4G179300 Aqcoe4G180000 Aqcoe4G180300 Aqcoe4G180400 Aqcoe4G181000 Aqcoe4G181300 Aqcoe4G182200 Aqcoe4G182300 Aqcoe4G182700 Aqcoe4G182800 Aqcoe4G183200 Aqcoe4G183700 Aqcoe4G183800 Aqcoe4G184000 Aqcoe4G185100 Aqcoe4G185300
Aqcoe4G185500 Aqcoe4G185600 Aqcoe4G186600 Aqcoe4G187000 Aqcoe4G187100 Aqcoe4G187300 Aqcoe4G187400 Aqcoe4G187500 Aqcoe4G187600 Aqcoe4G188200 Aqcoe4G188500 Aqcoe4G188600 Aqcoe4G189200 Aqcoe4G189500 Aqcoe4G189700 Aqcoe4G190200 Aqcoe4G190300 Aqcoe4G190400 Aqcoe4G190800 Aqcoe4G190900 Aqcoe4G191100 Aqcoe4G191300 Aqcoe4G191500 Aqcoe4G192000 Aqcoe4G192100
Aqcoe4G192200 Aqcoe4G192300 Aqcoe4G192400 Aqcoe4G192600 Aqcoe4G193300 Aqcoe4G193500 Aqcoe4G193900 Aqcoe4G194100 Aqcoe4G194200 Aqcoe4G194300 Aqcoe4G194400 Aqcoe4G194600 Aqcoe4G194800 Aqcoe4G195200 Aqcoe4G195600 Aqcoe4G195700 Aqcoe4G195900 Aqcoe4G196000 Aqcoe4G196100 Aqcoe4G196300 Aqcoe4G197000 Aqcoe4G197100 Aqcoe4G197300 Aqcoe4G197500 Aqcoe4G197900
Aqcoe4G198300 Aqcoe4G198500 Aqcoe4G198800 Aqcoe4G199100 Aqcoe4G199200 Aqcoe4G199400 Aqcoe4G200400 Aqcoe4G200500 Aqcoe4G200800 Aqcoe4G201900 Aqcoe4G202000 Aqcoe4G202300 Aqcoe4G202600 Aqcoe4G203200 Aqcoe4G203300 Aqcoe4G203500 Aqcoe4G203700 Aqcoe4G203900 Aqcoe4G204200 Aqcoe4G204300 Aqcoe4G204400 Aqcoe4G204500 Aqcoe4G204700 Aqcoe4G205200 Aqcoe4G205400
Aqcoe4G205900 Aqcoe4G206300 Aqcoe4G206400 Aqcoe4G206500 Aqcoe4G206800 Aqcoe4G206900 Aqcoe4G207000 Aqcoe4G207200 Aqcoe4G207300 Aqcoe4G208500 Aqcoe4G208700 Aqcoe4G208900 Aqcoe4G209000 Aqcoe4G209300 Aqcoe4G209700 Aqcoe4G210100 Aqcoe4G210200 Aqcoe4G210400 Aqcoe4G210500 Aqcoe4G210600 Aqcoe4G210700 Aqcoe4G211100 Aqcoe4G211900 Aqcoe4G212400 Aqcoe4G212500
Aqcoe4G212600 Aqcoe4G212800 Aqcoe4G213400 Aqcoe4G213800 Aqcoe4G214300 Aqcoe4G214700 Aqcoe4G215100 Aqcoe4G215500 Aqcoe4G215900 Aqcoe4G216000 Aqcoe4G216400 Aqcoe4G216900 Aqcoe4G217000 Aqcoe4G217700 Aqcoe4G217800 Aqcoe4G218400 Aqcoe4G218500 Aqcoe4G218700 Aqcoe4G219000 Aqcoe4G219100 Aqcoe4G220000 Aqcoe4G220200 Aqcoe4G220300 Aqcoe4G220800 Aqcoe4G221600
Aqcoe4G221900 Aqcoe4G222300 Aqcoe4G222500 Aqcoe4G222600 Aqcoe4G223300 Aqcoe4G223700 Aqcoe4G223900 Aqcoe4G224600 Aqcoe4G224700 Aqcoe4G224800 Aqcoe4G224900 Aqcoe4G225100 Aqcoe4G225200 Aqcoe4G225900 Aqcoe4G226300 Aqcoe4G226400 Aqcoe4G226800 Aqcoe4G227100 Aqcoe4G227300 Aqcoe4G227800 Aqcoe4G228100 Aqcoe4G228400 Aqcoe4G228800 Aqcoe4G229100 Aqcoe4G229200
Aqcoe4G229400 Aqcoe4G229500 Aqcoe4G229700 Aqcoe4G230600 Aqcoe4G231100 Aqcoe4G231700 Aqcoe4G231900 Aqcoe4G232100 Aqcoe4G232700 Aqcoe4G232800 Aqcoe4G232900 Aqcoe4G233000 Aqcoe4G233500 Aqcoe4G233600 Aqcoe4G234100 Aqcoe4G234400 Aqcoe4G234500 Aqcoe4G234700 Aqcoe4G234800 Aqcoe4G235000 Aqcoe4G235200 Aqcoe4G235700 Aqcoe4G235800 Aqcoe4G236300 Aqcoe4G236400
Aqcoe4G236500 Aqcoe4G237000 Aqcoe4G237500 Aqcoe4G237600 Aqcoe4G238300 Aqcoe4G238400 Aqcoe4G238500 Aqcoe4G238800 Aqcoe4G239100 Aqcoe4G239400 Aqcoe4G239800 Aqcoe4G240100 Aqcoe4G240300 Aqcoe4G241800 Aqcoe4G242000 Aqcoe4G242200 Aqcoe4G242400 Aqcoe4G242900 Aqcoe4G243100 Aqcoe4G243900 Aqcoe4G244100 Aqcoe4G244300 Aqcoe4G244900 Aqcoe4G245200 Aqcoe4G245500
Aqcoe4G245700 Aqcoe4G246000 Aqcoe4G246800 Aqcoe4G247200 Aqcoe4G247300 Aqcoe4G247400 Aqcoe4G247800 Aqcoe4G248200 Aqcoe4G248400 Aqcoe4G248600 Aqcoe4G248700 Aqcoe4G248800 Aqcoe4G250300 Aqcoe4G250900 Aqcoe4G251000 Aqcoe4G251800 Aqcoe4G251900 Aqcoe4G252000 Aqcoe4G252100 Aqcoe4G252600 Aqcoe4G253300 Aqcoe4G253800 Aqcoe4G254800 Aqcoe4G254900 Aqcoe4G255200
Aqcoe4G255300 Aqcoe4G255500 Aqcoe4G255900 Aqcoe4G256000 Aqcoe4G256300 Aqcoe4G256600 Aqcoe4G256900 Aqcoe4G257000 Aqcoe4G257200 Aqcoe4G257400 Aqcoe4G257500 Aqcoe4G257900 Aqcoe4G258000 Aqcoe4G258600 Aqcoe4G258900 Aqcoe4G259800 Aqcoe4G260000 Aqcoe4G260300 Aqcoe4G261600 Aqcoe4G261800 Aqcoe4G261900 Aqcoe4G262500 Aqcoe4G262600 Aqcoe4G262800 Aqcoe4G262900
Aqcoe4G263100 Aqcoe4G263200 Aqcoe4G263300 Aqcoe4G263500 Aqcoe4G263800 Aqcoe4G263900 Aqcoe4G264400 Aqcoe4G265100 Aqcoe4G265700 Aqcoe4G265800 Aqcoe4G266500 Aqcoe4G267300 Aqcoe4G267400 Aqcoe4G267800 Aqcoe4G267900 Aqcoe4G269800 Aqcoe4G271100 Aqcoe4G271500 Aqcoe4G272300 Aqcoe4G273100 Aqcoe4G273600 Aqcoe4G274100 Aqcoe4G274300 Aqcoe4G274500 Aqcoe4G274700
Aqcoe4G275700 Aqcoe4G275800 Aqcoe4G276100 Aqcoe4G276300 Aqcoe4G277000 Aqcoe4G277400 Aqcoe4G277500 Aqcoe4G277600 Aqcoe4G277700 Aqcoe4G277900 Aqcoe4G279000 Aqcoe4G279200 Aqcoe4G279300 Aqcoe4G280300 Aqcoe4G280400 Aqcoe4G281100 Aqcoe4G281200 Aqcoe4G281400 Aqcoe4G281500 Aqcoe4G281600 Aqcoe4G282300 Aqcoe4G282600 Aqcoe4G282700 Aqcoe4G283100 Aqcoe4G283400
Aqcoe4G283700 Aqcoe4G284100 Aqcoe4G284300 Aqcoe4G284400 Aqcoe4G284600 Aqcoe4G284700 Aqcoe4G284900 Aqcoe4G285100 Aqcoe4G285300 Aqcoe4G285400 Aqcoe4G285600 Aqcoe4G285800 Aqcoe4G286300 Aqcoe4G286400 Aqcoe4G286500 Aqcoe4G286800 Aqcoe4G287000 Aqcoe4G287300 Aqcoe4G288000 Aqcoe4G288100 Aqcoe4G288600 Aqcoe4G288800 Aqcoe4G288900 Aqcoe4G289100 Aqcoe4G289200
Aqcoe4G289700 Aqcoe4G289900 Aqcoe4G290000 Aqcoe4G290100 Aqcoe4G290400 Aqcoe4G290600 Aqcoe4G290700 Aqcoe4G291200 Aqcoe4G291500 Aqcoe4G291700 Aqcoe4G292000 Aqcoe4G292400 Aqcoe4G292700 Aqcoe4G292900 Aqcoe4G293000 Aqcoe4G293300 Aqcoe4G293600 Aqcoe4G293700 Aqcoe4G294000 Aqcoe4G294500 Aqcoe4G295300 Aqcoe4G295600 Aqcoe4G296300 Aqcoe4G296400 Aqcoe4G296600
Aqcoe4G296700 Aqcoe4G296800 Aqcoe4G297200 Aqcoe4G297700 Aqcoe4G297900 Aqcoe4G298000 Aqcoe4G298100 Aqcoe4G298300 Aqcoe4G298400 Aqcoe4G298700 Aqcoe4G298900 Aqcoe4G299300 Aqcoe4G299400 Aqcoe4G299800 Aqcoe4G300100 Aqcoe4G300200 Aqcoe4G300700 Aqcoe4G300900 Aqcoe4G301400 Aqcoe4G302100 Aqcoe4G302200 Aqcoe4G302500 Aqcoe4G302700 Aqcoe4G302800 Aqcoe4G302900
Aqcoe4G303100 Aqcoe4G303200 Aqcoe4G303300 Aqcoe4G303800 Aqcoe4G303900 Aqcoe4G304000 Aqcoe4G304400 Aqcoe4G304500 Aqcoe4G304600 Aqcoe4G304700 Aqcoe4G304800 Aqcoe4G304900 Aqcoe4G305200 Aqcoe4G305300 Aqcoe4G305400 Aqcoe4G305600 Aqcoe4G305700 Aqcoe4G306100 Aqcoe4G306500 Aqcoe4G306900 Aqcoe4G307000 Aqcoe4G307700 Aqcoe4G308200 Aqcoe4G308600 Aqcoe4G308800
Aqcoe4G309100 Aqcoe4G309300 Aqcoe4G309400 Aqcoe4G309500 Aqcoe4G309700 Aqcoe4G310300 Aqcoe4G310400 Aqcoe4G310600 Aqcoe4G310700 Aqcoe4G310800 Aqcoe4G310900 Aqcoe4G311000 Aqcoe4G311100 Aqcoe4G311800 Aqcoe4G311900 Aqcoe4G312000 Aqcoe4G312100 Aqcoe4G312300 Aqcoe4G312700 Aqcoe4G312900 Aqcoe4G313100 Aqcoe4G313400 Aqcoe4G313800 Aqcoe4G313900 Aqcoe4G314100
Aqcoe4G314200 Aqcoe5G000200 Aqcoe5G000300 Aqcoe5G000400 Aqcoe5G000700 Aqcoe5G000800 Aqcoe5G000900 Aqcoe5G001100 Aqcoe5G001200 Aqcoe5G001500 Aqcoe5G001600 Aqcoe5G001700 Aqcoe5G001800 Aqcoe5G002000 Aqcoe5G002100 Aqcoe5G002200 Aqcoe5G002600 Aqcoe5G002700 Aqcoe5G002800 Aqcoe5G003100 Aqcoe5G003200 Aqcoe5G003600 Aqcoe5G003700 Aqcoe5G003900 Aqcoe5G004200
Aqcoe5G004300 Aqcoe5G004500 Aqcoe5G004700 Aqcoe5G005000 Aqcoe5G005100 Aqcoe5G005300 Aqcoe5G005400 Aqcoe5G005500 Aqcoe5G006100 Aqcoe5G006200 Aqcoe5G006300 Aqcoe5G006400 Aqcoe5G006700 Aqcoe5G006900 Aqcoe5G007100 Aqcoe5G007300 Aqcoe5G007600 Aqcoe5G008000 Aqcoe5G008500 Aqcoe5G008700 Aqcoe5G008900 Aqcoe5G009100 Aqcoe5G009200 Aqcoe5G009300 Aqcoe5G009400
Aqcoe5G009500 Aqcoe5G009600 Aqcoe5G009900 Aqcoe5G010000 Aqcoe5G010200 Aqcoe5G010300 Aqcoe5G010700 Aqcoe5G010800 Aqcoe5G011100 Aqcoe5G011400 Aqcoe5G011500 Aqcoe5G011600 Aqcoe5G011800 Aqcoe5G011900 Aqcoe5G012300 Aqcoe5G012400 Aqcoe5G012600 Aqcoe5G012700 Aqcoe5G012900 Aqcoe5G013100 Aqcoe5G013700 Aqcoe5G013800 Aqcoe5G013900 Aqcoe5G014100 Aqcoe5G014200
Aqcoe5G014400 Aqcoe5G014700 Aqcoe5G014800 Aqcoe5G014900 Aqcoe5G015200 Aqcoe5G015400 Aqcoe5G015700 Aqcoe5G015800 Aqcoe5G015900 Aqcoe5G016500 Aqcoe5G017300 Aqcoe5G017400 Aqcoe5G017900 Aqcoe5G018200 Aqcoe5G018600 Aqcoe5G018900 Aqcoe5G019000 Aqcoe5G019400 Aqcoe5G019900 Aqcoe5G020200 Aqcoe5G020400 Aqcoe5G020500 Aqcoe5G021000 Aqcoe5G021100 Aqcoe5G021200
Aqcoe5G021300 Aqcoe5G021400 Aqcoe5G021500 Aqcoe5G021600 Aqcoe5G021700 Aqcoe5G022200 Aqcoe5G022700 Aqcoe5G023100 Aqcoe5G023200 Aqcoe5G023500 Aqcoe5G024000 Aqcoe5G024400 Aqcoe5G024500 Aqcoe5G025000 Aqcoe5G025100 Aqcoe5G025200 Aqcoe5G025300 Aqcoe5G026000 Aqcoe5G026500 Aqcoe5G026800 Aqcoe5G026900 Aqcoe5G027000 Aqcoe5G027100 Aqcoe5G027200 Aqcoe5G027500
Aqcoe5G027800 Aqcoe5G028000 Aqcoe5G028200 Aqcoe5G028300 Aqcoe5G029000 Aqcoe5G029200 Aqcoe5G029600 Aqcoe5G029900 Aqcoe5G030000 Aqcoe5G030300 Aqcoe5G030500 Aqcoe5G030700 Aqcoe5G030800 Aqcoe5G031400 Aqcoe5G031500 Aqcoe5G031700 Aqcoe5G031900 Aqcoe5G032000 Aqcoe5G032300 Aqcoe5G032400 Aqcoe5G032500 Aqcoe5G032700 Aqcoe5G032800 Aqcoe5G032900 Aqcoe5G033000
Aqcoe5G033400 Aqcoe5G033500 Aqcoe5G033700 Aqcoe5G033900 Aqcoe5G034000 Aqcoe5G035700 Aqcoe5G036500 Aqcoe5G036900 Aqcoe5G037000 Aqcoe5G037200 Aqcoe5G037500 Aqcoe5G037900 Aqcoe5G038200 Aqcoe5G038700 Aqcoe5G038900 Aqcoe5G039100 Aqcoe5G039300 Aqcoe5G039400 Aqcoe5G039500 Aqcoe5G040100 Aqcoe5G040900 Aqcoe5G041500 Aqcoe5G041600 Aqcoe5G041800 Aqcoe5G042200
Aqcoe5G043100 Aqcoe5G043200 Aqcoe5G043300 Aqcoe5G043400 Aqcoe5G043500 Aqcoe5G043600 Aqcoe5G043700 Aqcoe5G044100 Aqcoe5G044200 Aqcoe5G044300 Aqcoe5G044800 Aqcoe5G044900 Aqcoe5G045000 Aqcoe5G045500 Aqcoe5G045600 Aqcoe5G045700 Aqcoe5G045900 Aqcoe5G046100 Aqcoe5G046300 Aqcoe5G046400 Aqcoe5G046500 Aqcoe5G046800 Aqcoe5G047200 Aqcoe5G047400 Aqcoe5G047600
Aqcoe5G047800 Aqcoe5G048000 Aqcoe5G048100 Aqcoe5G048200 Aqcoe5G048800 Aqcoe5G049300 Aqcoe5G049600 Aqcoe5G050100 Aqcoe5G050300 Aqcoe5G050400 Aqcoe5G050600 Aqcoe5G050700 Aqcoe5G050800 Aqcoe5G050900 Aqcoe5G051500 Aqcoe5G052000 Aqcoe5G052200 Aqcoe5G052400 Aqcoe5G052500 Aqcoe5G052600 Aqcoe5G052700 Aqcoe5G053100 Aqcoe5G053200 Aqcoe5G053300 Aqcoe5G053800
Aqcoe5G053900 Aqcoe5G054000 Aqcoe5G054300 Aqcoe5G054600 Aqcoe5G054700 Aqcoe5G054800 Aqcoe5G054900 Aqcoe5G055300 Aqcoe5G055500 Aqcoe5G055600 Aqcoe5G055700 Aqcoe5G055800 Aqcoe5G056100 Aqcoe5G056300 Aqcoe5G056400 Aqcoe5G056600 Aqcoe5G056900 Aqcoe5G057000 Aqcoe5G057100 Aqcoe5G057400 Aqcoe5G057600 Aqcoe5G057800 Aqcoe5G057900 Aqcoe5G058100 Aqcoe5G058200
Aqcoe5G058800 Aqcoe5G059000 Aqcoe5G059500 Aqcoe5G059700 Aqcoe5G059800 Aqcoe5G059900 Aqcoe5G060000 Aqcoe5G060200 Aqcoe5G060300 Aqcoe5G060800 Aqcoe5G061100 Aqcoe5G061200 Aqcoe5G061300 Aqcoe5G061500 Aqcoe5G061700 Aqcoe5G062000 Aqcoe5G062500 Aqcoe5G062600 Aqcoe5G062700 Aqcoe5G062800 Aqcoe5G062900 Aqcoe5G063000 Aqcoe5G063400 Aqcoe5G063700 Aqcoe5G064000
Aqcoe5G064200 Aqcoe5G064400 Aqcoe5G064700 Aqcoe5G065100 Aqcoe5G065300 Aqcoe5G065700 Aqcoe5G065900 Aqcoe5G066400 Aqcoe5G066500 Aqcoe5G066700 Aqcoe5G067900 Aqcoe5G068400 Aqcoe5G068600 Aqcoe5G068900 Aqcoe5G069000 Aqcoe5G069100 Aqcoe5G069300 Aqcoe5G070200 Aqcoe5G070300 Aqcoe5G070800 Aqcoe5G071400 Aqcoe5G071600 Aqcoe5G071900 Aqcoe5G072200 Aqcoe5G072400
Aqcoe5G072900 Aqcoe5G073000 Aqcoe5G073200 Aqcoe5G073600 Aqcoe5G073700 Aqcoe5G073800 Aqcoe5G074100 Aqcoe5G074200 Aqcoe5G074300 Aqcoe5G074400 Aqcoe5G074700 Aqcoe5G074800 Aqcoe5G075200 Aqcoe5G075600 Aqcoe5G076200 Aqcoe5G076300 Aqcoe5G076600 Aqcoe5G076700 Aqcoe5G076800 Aqcoe5G076900 Aqcoe5G077100 Aqcoe5G077200 Aqcoe5G078400 Aqcoe5G079800 Aqcoe5G079900
Aqcoe5G080100 Aqcoe5G080300 Aqcoe5G080400 Aqcoe5G080500 Aqcoe5G080800 Aqcoe5G081200 Aqcoe5G081600 Aqcoe5G081700 Aqcoe5G081900 Aqcoe5G082000 Aqcoe5G082700 Aqcoe5G082800 Aqcoe5G082900 Aqcoe5G083300 Aqcoe5G083500 Aqcoe5G083600 Aqcoe5G083800 Aqcoe5G084600 Aqcoe5G084700 Aqcoe5G084900 Aqcoe5G085200 Aqcoe5G085300 Aqcoe5G085400 Aqcoe5G085800 Aqcoe5G086000
Aqcoe5G086500 Aqcoe5G086600 Aqcoe5G086700 Aqcoe5G086900 Aqcoe5G087000 Aqcoe5G087100 Aqcoe5G087300 Aqcoe5G087400 Aqcoe5G087500 Aqcoe5G087700 Aqcoe5G087900 Aqcoe5G088000 Aqcoe5G088300 Aqcoe5G088700 Aqcoe5G088800 Aqcoe5G089100 Aqcoe5G089400 Aqcoe5G089600 Aqcoe5G090300 Aqcoe5G090500 Aqcoe5G090900 Aqcoe5G091000 Aqcoe5G091200 Aqcoe5G091600 Aqcoe5G091800
Aqcoe5G091900 Aqcoe5G092300 Aqcoe5G092400 Aqcoe5G092600 Aqcoe5G092700 Aqcoe5G092900 Aqcoe5G093000 Aqcoe5G093100 Aqcoe5G093200 Aqcoe5G093400 Aqcoe5G093900 Aqcoe5G094100 Aqcoe5G094300 Aqcoe5G094400 Aqcoe5G094900 Aqcoe5G095000 Aqcoe5G095200 Aqcoe5G095500 Aqcoe5G095600 Aqcoe5G095900 Aqcoe5G096000 Aqcoe5G096100 Aqcoe5G096200 Aqcoe5G096700 Aqcoe5G097100
Aqcoe5G097300 Aqcoe5G097500 Aqcoe5G097700 Aqcoe5G097800 Aqcoe5G097900 Aqcoe5G098100 Aqcoe5G098200 Aqcoe5G098300 Aqcoe5G098600 Aqcoe5G098800 Aqcoe5G099000 Aqcoe5G099200 Aqcoe5G099600 Aqcoe5G099800 Aqcoe5G099900 Aqcoe5G100500 Aqcoe5G101000 Aqcoe5G101100 Aqcoe5G101300 Aqcoe5G101400 Aqcoe5G101600 Aqcoe5G101800 Aqcoe5G101900 Aqcoe5G102000 Aqcoe5G102200
Aqcoe5G102300 Aqcoe5G102700 Aqcoe5G102800 Aqcoe5G102900 Aqcoe5G103200 Aqcoe5G103300 Aqcoe5G103600 Aqcoe5G103700 Aqcoe5G103800 Aqcoe5G103900 Aqcoe5G104000 Aqcoe5G104300 Aqcoe5G104600 Aqcoe5G104800 Aqcoe5G105000 Aqcoe5G105100 Aqcoe5G105800 Aqcoe5G105900 Aqcoe5G106000 Aqcoe5G106100 Aqcoe5G106400 Aqcoe5G106500 Aqcoe5G106600 Aqcoe5G106800 Aqcoe5G106900
Aqcoe5G107200 Aqcoe5G107300 Aqcoe5G107400 Aqcoe5G107600 Aqcoe5G108100 Aqcoe5G108200 Aqcoe5G108300 Aqcoe5G108400 Aqcoe5G108500 Aqcoe5G108900 Aqcoe5G109100 Aqcoe5G109500 Aqcoe5G109600 Aqcoe5G109800 Aqcoe5G110300 Aqcoe5G110500 Aqcoe5G111200 Aqcoe5G111300 Aqcoe5G111500 Aqcoe5G111900 Aqcoe5G112200 Aqcoe5G112300 Aqcoe5G112500 Aqcoe5G112700 Aqcoe5G112800
Aqcoe5G112900 Aqcoe5G113200 Aqcoe5G113400 Aqcoe5G113500 Aqcoe5G113600 Aqcoe5G113800 Aqcoe5G114000 Aqcoe5G114100 Aqcoe5G115200 Aqcoe5G115300 Aqcoe5G115900 Aqcoe5G116100 Aqcoe5G116300 Aqcoe5G116500 Aqcoe5G116700 Aqcoe5G116800 Aqcoe5G117000 Aqcoe5G117300 Aqcoe5G117400 Aqcoe5G117800 Aqcoe5G118100 Aqcoe5G118600 Aqcoe5G118700 Aqcoe5G119300 Aqcoe5G119500
Aqcoe5G119600 Aqcoe5G119700 Aqcoe5G119900 Aqcoe5G120500 Aqcoe5G120700 Aqcoe5G120900 Aqcoe5G121000 Aqcoe5G121200 Aqcoe5G121300 Aqcoe5G122100 Aqcoe5G122400 Aqcoe5G123000 Aqcoe5G123500 Aqcoe5G123600 Aqcoe5G123700 Aqcoe5G123800 Aqcoe5G124100 Aqcoe5G124600 Aqcoe5G124700 Aqcoe5G124800 Aqcoe5G124900 Aqcoe5G125100 Aqcoe5G125400 Aqcoe5G125700 Aqcoe5G126300
Aqcoe5G126700 Aqcoe5G126800 Aqcoe5G127100 Aqcoe5G127500 Aqcoe5G127600 Aqcoe5G127700 Aqcoe5G127800 Aqcoe5G127900 Aqcoe5G128400 Aqcoe5G128500 Aqcoe5G128600 Aqcoe5G129000 Aqcoe5G129100 Aqcoe5G129300 Aqcoe5G129400 Aqcoe5G129500 Aqcoe5G129600 Aqcoe5G129700 Aqcoe5G129900 Aqcoe5G130300 Aqcoe5G130500 Aqcoe5G130600 Aqcoe5G130800 Aqcoe5G131100 Aqcoe5G131300
Aqcoe5G132100 Aqcoe5G133200 Aqcoe5G133300 Aqcoe5G133400 Aqcoe5G133500 Aqcoe5G133600 Aqcoe5G133800 Aqcoe5G133900 Aqcoe5G134000 Aqcoe5G134400 Aqcoe5G134500 Aqcoe5G134600 Aqcoe5G134700 Aqcoe5G135100 Aqcoe5G135300 Aqcoe5G135400 Aqcoe5G135500 Aqcoe5G135900 Aqcoe5G136000 Aqcoe5G136100 Aqcoe5G136500 Aqcoe5G136800 Aqcoe5G136900 Aqcoe5G137000 Aqcoe5G137400
Aqcoe5G138200 Aqcoe5G138400 Aqcoe5G139100 Aqcoe5G139700 Aqcoe5G140400 Aqcoe5G140700 Aqcoe5G140900 Aqcoe5G141200 Aqcoe5G141300 Aqcoe5G141600 Aqcoe5G141700 Aqcoe5G141800 Aqcoe5G142000 Aqcoe5G142100 Aqcoe5G142200 Aqcoe5G142500 Aqcoe5G142800 Aqcoe5G143000 Aqcoe5G143200 Aqcoe5G143300 Aqcoe5G143700 Aqcoe5G144100 Aqcoe5G144200 Aqcoe5G144300 Aqcoe5G144500
Aqcoe5G144700 Aqcoe5G145100 Aqcoe5G145200 Aqcoe5G145300 Aqcoe5G145600 Aqcoe5G145700 Aqcoe5G145800 Aqcoe5G146000 Aqcoe5G146100 Aqcoe5G146300 Aqcoe5G146400 Aqcoe5G147300 Aqcoe5G147700 Aqcoe5G147800 Aqcoe5G147900 Aqcoe5G148000 Aqcoe5G148100 Aqcoe5G148200 Aqcoe5G148300 Aqcoe5G148500 Aqcoe5G149200 Aqcoe5G149800 Aqcoe5G150000 Aqcoe5G150100 Aqcoe5G151100
Aqcoe5G151300 Aqcoe5G151400 Aqcoe5G151800 Aqcoe5G151900 Aqcoe5G152500 Aqcoe5G152600 Aqcoe5G152700 Aqcoe5G153200 Aqcoe5G154100 Aqcoe5G154300 Aqcoe5G154400 Aqcoe5G154700 Aqcoe5G154900 Aqcoe5G155000 Aqcoe5G155300 Aqcoe5G155400 Aqcoe5G155500 Aqcoe5G155600 Aqcoe5G155900 Aqcoe5G156000 Aqcoe5G156200 Aqcoe5G156300 Aqcoe5G156600 Aqcoe5G156800 Aqcoe5G157400
Aqcoe5G157500 Aqcoe5G157800 Aqcoe5G158100 Aqcoe5G158700 Aqcoe5G159000 Aqcoe5G159200 Aqcoe5G159400 Aqcoe5G159700 Aqcoe5G160100 Aqcoe5G160200 Aqcoe5G160300 Aqcoe5G160900 Aqcoe5G161100 Aqcoe5G161200 Aqcoe5G161300 Aqcoe5G161900 Aqcoe5G162000 Aqcoe5G162200 Aqcoe5G162500 Aqcoe5G162800 Aqcoe5G163200 Aqcoe5G163500 Aqcoe5G163600 Aqcoe5G163800 Aqcoe5G164000
Aqcoe5G164100 Aqcoe5G164300 Aqcoe5G164400 Aqcoe5G164500 Aqcoe5G164600 Aqcoe5G164800 Aqcoe5G165400 Aqcoe5G166200 Aqcoe5G166500 Aqcoe5G166600 Aqcoe5G166700 Aqcoe5G167000 Aqcoe5G167100 Aqcoe5G167200 Aqcoe5G167300 Aqcoe5G167400 Aqcoe5G167700 Aqcoe5G168100 Aqcoe5G168200 Aqcoe5G168300 Aqcoe5G169100 Aqcoe5G169200 Aqcoe5G169400 Aqcoe5G169500 Aqcoe5G169700
Aqcoe5G169800 Aqcoe5G169900 Aqcoe5G170200 Aqcoe5G170300 Aqcoe5G170700 Aqcoe5G171000 Aqcoe5G171400 Aqcoe5G171500 Aqcoe5G171600 Aqcoe5G171900 Aqcoe5G172200 Aqcoe5G172500 Aqcoe5G172800 Aqcoe5G172900 Aqcoe5G173200 Aqcoe5G173600 Aqcoe5G173900 Aqcoe5G174100 Aqcoe5G174300 Aqcoe5G175000 Aqcoe5G175300 Aqcoe5G175500 Aqcoe5G175800 Aqcoe5G175900 Aqcoe5G176000
Aqcoe5G176100 Aqcoe5G176200 Aqcoe5G176500 Aqcoe5G176700 Aqcoe5G177000 Aqcoe5G177200 Aqcoe5G177300 Aqcoe5G177400 Aqcoe5G177900 Aqcoe5G178200 Aqcoe5G178300 Aqcoe5G178400 Aqcoe5G179000 Aqcoe5G179200 Aqcoe5G179300 Aqcoe5G179400 Aqcoe5G179700 Aqcoe5G180000 Aqcoe5G180100 Aqcoe5G180200 Aqcoe5G180300 Aqcoe5G180900 Aqcoe5G181100 Aqcoe5G181200 Aqcoe5G181300
Aqcoe5G181800 Aqcoe5G182100 Aqcoe5G182200 Aqcoe5G182300 Aqcoe5G182400 Aqcoe5G182500 Aqcoe5G182600 Aqcoe5G182700 Aqcoe5G182800 Aqcoe5G182900 Aqcoe5G183100 Aqcoe5G183200 Aqcoe5G183300 Aqcoe5G183500 Aqcoe5G183600 Aqcoe5G183700 Aqcoe5G183800 Aqcoe5G183900 Aqcoe5G184200 Aqcoe5G184400 Aqcoe5G184600 Aqcoe5G184700 Aqcoe5G185100 Aqcoe5G185300 Aqcoe5G185600
Aqcoe5G185800 Aqcoe5G185900 Aqcoe5G186200 Aqcoe5G186500 Aqcoe5G186800 Aqcoe5G187800 Aqcoe5G187900 Aqcoe5G188000 Aqcoe5G188400 Aqcoe5G188500 Aqcoe5G188600 Aqcoe5G188900 Aqcoe5G189300 Aqcoe5G189500 Aqcoe5G190300 Aqcoe5G190400 Aqcoe5G190500 Aqcoe5G190600 Aqcoe5G190900 Aqcoe5G191200 Aqcoe5G191800 Aqcoe5G192400 Aqcoe5G192700 Aqcoe5G192800 Aqcoe5G192900
Aqcoe5G193100 Aqcoe5G193200 Aqcoe5G194000 Aqcoe5G194100 Aqcoe5G194200 Aqcoe5G194300 Aqcoe5G194900 Aqcoe5G195000 Aqcoe5G195500 Aqcoe5G195700 Aqcoe5G196100 Aqcoe5G196200 Aqcoe5G196600 Aqcoe5G196700 Aqcoe5G196900 Aqcoe5G197000 Aqcoe5G197100 Aqcoe5G197300 Aqcoe5G197400 Aqcoe5G197500 Aqcoe5G197700 Aqcoe5G197900 Aqcoe5G198000 Aqcoe5G198300 Aqcoe5G198400
Aqcoe5G198800 Aqcoe5G198900 Aqcoe5G199600 Aqcoe5G199700 Aqcoe5G199800 Aqcoe5G199900 Aqcoe5G200100 Aqcoe5G200200 Aqcoe5G200800 Aqcoe5G200900 Aqcoe5G201100 Aqcoe5G201400 Aqcoe5G201800 Aqcoe5G201900 Aqcoe5G202000 Aqcoe5G202400 Aqcoe5G202900 Aqcoe5G203800 Aqcoe5G204700 Aqcoe5G205400 Aqcoe5G205500 Aqcoe5G206300 Aqcoe5G206700 Aqcoe5G206800 Aqcoe5G206900
Aqcoe5G207300 Aqcoe5G207800 Aqcoe5G207900 Aqcoe5G208000 Aqcoe5G208400 Aqcoe5G208700 Aqcoe5G208800 Aqcoe5G209000 Aqcoe5G209100 Aqcoe5G209200 Aqcoe5G209300 Aqcoe5G209800 Aqcoe5G210200 Aqcoe5G210500 Aqcoe5G210600 Aqcoe5G210700 Aqcoe5G210900 Aqcoe5G211700 Aqcoe5G211800 Aqcoe5G212100 Aqcoe5G212600 Aqcoe5G212900 Aqcoe5G213000 Aqcoe5G213100 Aqcoe5G213200
Aqcoe5G213400 Aqcoe5G213500 Aqcoe5G213700 Aqcoe5G213900 Aqcoe5G214100 Aqcoe5G214300 Aqcoe5G214400 Aqcoe5G214500 Aqcoe5G214600 Aqcoe5G214900 Aqcoe5G215000 Aqcoe5G215200 Aqcoe5G215300 Aqcoe5G215600 Aqcoe5G215800 Aqcoe5G216000 Aqcoe5G216100 Aqcoe5G216300 Aqcoe5G216400 Aqcoe5G216700 Aqcoe5G216900 Aqcoe5G217100 Aqcoe5G217700 Aqcoe5G217800 Aqcoe5G218100
Aqcoe5G218800 Aqcoe5G218900 Aqcoe5G219700 Aqcoe5G219800 Aqcoe5G219900 Aqcoe5G220200 Aqcoe5G220400 Aqcoe5G220500 Aqcoe5G221400 Aqcoe5G221700 Aqcoe5G221900 Aqcoe5G222100 Aqcoe5G222600 Aqcoe5G222800 Aqcoe5G222900 Aqcoe5G223000 Aqcoe5G223200 Aqcoe5G223300 Aqcoe5G223500 Aqcoe5G223600 Aqcoe5G224200 Aqcoe5G224300 Aqcoe5G224500 Aqcoe5G224700 Aqcoe5G225200
Aqcoe5G225400 Aqcoe5G225700 Aqcoe5G225800 Aqcoe5G226300 Aqcoe5G226400 Aqcoe5G226600 Aqcoe5G227000 Aqcoe5G227100 Aqcoe5G227200 Aqcoe5G227600 Aqcoe5G227800 Aqcoe5G228100 Aqcoe5G228500 Aqcoe5G228900 Aqcoe5G229000 Aqcoe5G229200 Aqcoe5G229300 Aqcoe5G229600 Aqcoe5G230000 Aqcoe5G230300 Aqcoe5G230400 Aqcoe5G230600 Aqcoe5G230800 Aqcoe5G230900 Aqcoe5G231700
Aqcoe5G231800 Aqcoe5G232100 Aqcoe5G232800 Aqcoe5G232900 Aqcoe5G233100 Aqcoe5G233400 Aqcoe5G234100 Aqcoe5G234400 Aqcoe5G234800 Aqcoe5G234900 Aqcoe5G235100 Aqcoe5G235300 Aqcoe5G235500 Aqcoe5G235700 Aqcoe5G235900 Aqcoe5G236000 Aqcoe5G236500 Aqcoe5G236800 Aqcoe5G237100 Aqcoe5G237200 Aqcoe5G237300 Aqcoe5G237500 Aqcoe5G237600 Aqcoe5G237700 Aqcoe5G237900
Aqcoe5G238200 Aqcoe5G238400 Aqcoe5G238500 Aqcoe5G238600 Aqcoe5G238900 Aqcoe5G239000 Aqcoe5G239400 Aqcoe5G239600 Aqcoe5G240000 Aqcoe5G240100 Aqcoe5G240200 Aqcoe5G240700 Aqcoe5G241100 Aqcoe5G241900 Aqcoe5G242400 Aqcoe5G242600 Aqcoe5G242700 Aqcoe5G243000 Aqcoe5G243100 Aqcoe5G243300 Aqcoe5G243400 Aqcoe5G243500 Aqcoe5G243600 Aqcoe5G243800 Aqcoe5G244000
Aqcoe5G244300 Aqcoe5G245100 Aqcoe5G245600 Aqcoe5G245700 Aqcoe5G246000 Aqcoe5G246100 Aqcoe5G246600 Aqcoe5G247300 Aqcoe5G247400 Aqcoe5G247500 Aqcoe5G247600 Aqcoe5G247800 Aqcoe5G247900 Aqcoe5G248000 Aqcoe5G248500 Aqcoe5G248700 Aqcoe5G249000 Aqcoe5G249200 Aqcoe5G249300 Aqcoe5G249400 Aqcoe5G249600 Aqcoe5G249700 Aqcoe5G249800 Aqcoe5G249900 Aqcoe5G250300
Aqcoe5G250500 Aqcoe5G250700 Aqcoe5G250900 Aqcoe5G251300 Aqcoe5G251600 Aqcoe5G251700 Aqcoe5G251900 Aqcoe5G252900 Aqcoe5G253000 Aqcoe5G253100 Aqcoe5G253200 Aqcoe5G253300 Aqcoe5G253500 Aqcoe5G253700 Aqcoe5G253900 Aqcoe5G254000 Aqcoe5G254100 Aqcoe5G254200 Aqcoe5G254400 Aqcoe5G254600 Aqcoe5G254700 Aqcoe5G255100 Aqcoe5G255200 Aqcoe5G255300 Aqcoe5G255400
Aqcoe5G255700 Aqcoe5G256200 Aqcoe5G256400 Aqcoe5G256600 Aqcoe5G256700 Aqcoe5G257100 Aqcoe5G257700 Aqcoe5G257900 Aqcoe5G258000 Aqcoe5G258200 Aqcoe5G258500 Aqcoe5G258600 Aqcoe5G258800 Aqcoe5G259000 Aqcoe5G259100 Aqcoe5G259500 Aqcoe5G259600 Aqcoe5G259700 Aqcoe5G259800 Aqcoe5G260200 Aqcoe5G260400 Aqcoe5G260600 Aqcoe5G260800 Aqcoe5G261000 Aqcoe5G261200
Aqcoe5G261300 Aqcoe5G261400 Aqcoe5G262300 Aqcoe5G262400 Aqcoe5G263000 Aqcoe5G263500 Aqcoe5G263600 Aqcoe5G263700 Aqcoe5G264000 Aqcoe5G264700 Aqcoe5G264800 Aqcoe5G264900 Aqcoe5G265000 Aqcoe5G265300 Aqcoe5G265400 Aqcoe5G265500 Aqcoe5G265900 Aqcoe5G266000 Aqcoe5G266300 Aqcoe5G266400 Aqcoe5G267300 Aqcoe5G267500 Aqcoe5G267600 Aqcoe5G268000 Aqcoe5G268300
Aqcoe5G268400 Aqcoe5G269000 Aqcoe5G269100 Aqcoe5G269200 Aqcoe5G269300 Aqcoe5G269400 Aqcoe5G269500 Aqcoe5G269600 Aqcoe5G269800 Aqcoe5G270100 Aqcoe5G270200 Aqcoe5G270600 Aqcoe5G270700 Aqcoe5G270900 Aqcoe5G271000 Aqcoe5G271400 Aqcoe5G271700 Aqcoe5G271800 Aqcoe5G271900 Aqcoe5G272300 Aqcoe5G272800 Aqcoe5G273000 Aqcoe5G273100 Aqcoe5G273200 Aqcoe5G273600
Aqcoe5G273700 Aqcoe5G273800 Aqcoe5G273900 Aqcoe5G274300 Aqcoe5G274800 Aqcoe5G274900 Aqcoe5G275200 Aqcoe5G275400 Aqcoe5G275800 Aqcoe5G276000 Aqcoe5G276200 Aqcoe5G276300 Aqcoe5G276400 Aqcoe5G277000 Aqcoe5G277100 Aqcoe5G277200 Aqcoe5G277400 Aqcoe5G277500 Aqcoe5G277900 Aqcoe5G278000 Aqcoe5G278400 Aqcoe5G278500 Aqcoe5G278700 Aqcoe5G278800 Aqcoe5G278900
Aqcoe5G279000 Aqcoe5G279500 Aqcoe5G279600 Aqcoe5G279700 Aqcoe5G279900 Aqcoe5G280000 Aqcoe5G280200 Aqcoe5G280300 Aqcoe5G280900 Aqcoe5G281000 Aqcoe5G281200 Aqcoe5G281300 Aqcoe5G281400 Aqcoe5G281500 Aqcoe5G282000 Aqcoe5G282100 Aqcoe5G282200 Aqcoe5G282400 Aqcoe5G282600 Aqcoe5G282900 Aqcoe5G283200 Aqcoe5G283400 Aqcoe5G283500 Aqcoe5G283600 Aqcoe5G283700
Aqcoe5G283900 Aqcoe5G284000 Aqcoe5G284100 Aqcoe5G284500 Aqcoe5G284700 Aqcoe5G285200 Aqcoe5G285500 Aqcoe5G286000 Aqcoe5G286100 Aqcoe5G286200 Aqcoe5G286300 Aqcoe5G286600 Aqcoe5G287100 Aqcoe5G287300 Aqcoe5G287600 Aqcoe5G287800 Aqcoe5G288100 Aqcoe5G288200 Aqcoe5G288300 Aqcoe5G288500 Aqcoe5G288800 Aqcoe5G288900 Aqcoe5G289100 Aqcoe5G289200 Aqcoe5G289500
Aqcoe5G289600 Aqcoe5G289700 Aqcoe5G289800 Aqcoe5G289900 Aqcoe5G290200 Aqcoe5G290500 Aqcoe5G290700 Aqcoe5G290800 Aqcoe5G291100 Aqcoe5G291300 Aqcoe5G291500 Aqcoe5G291800 Aqcoe5G291900 Aqcoe5G292000 Aqcoe5G292200 Aqcoe5G292400 Aqcoe5G292800 Aqcoe5G293400 Aqcoe5G293800 Aqcoe5G293900 Aqcoe5G294100 Aqcoe5G294300 Aqcoe5G294400 Aqcoe5G295100 Aqcoe5G295200
